Gut microbiome atlas model msp_0653: Pentose phosphate pathway
Organism: Muribaculaceae bacterium sp2 (metagenomic species pangenome msp_0653)
13 reactions.
The model file names no subsystems; reactions are grouped by the subsystem or pathway that their identifiers have in BiGG, VMH, KEGG or MetaCyc, so a group may be only a fragment of its pathway.

- ATP + D-Ribose => ADP + ribose-5-phosphate in the cytosol. ATP:D-ribose 5-phosphotransferase (EC 2.7.1.15), no gene assigned.
- ATP + ribose-5-phosphate => AMP + PRPP in the cytosol. ATP:D-ribose-5-phosphate pyrophosphotransferase (EC 2.7.6.1), no gene assigned.
- ribose-5-phosphate <=> D-Ribulose5-phosphate in the cytosol. D-Ribose-5-phosphate ketol-isomerase (EC 5.3.1.6), no gene assigned.
- D-Ribulose5-phosphate <=> D-Xylulose5-phosphate in the cytosol. D-Ribulose-5-phosphate 3-epimerase (EC 5.1.3.1), no gene assigned.
- Ribose 1-phosphate <=> ribose-5-phosphate in the cytosol. D-Ribose 1,5-phosphomutase (EC 5.4.2.2, 5.4.2.7), no gene assigned.
- deoxyribose-5-phosphate <=> Acetaldehyde + Glyceraldehyde3-phosphate in the cytosol. 2-Deoxy-D-ribose-5-phosphate acetaldehyde-lyase (EC 4.1.2.4), no gene assigned.
- Glyceraldehyde3-phosphate + Sedoheptulose7-phosphate => ribose-5-phosphate + D-Xylulose5-phosphate in the cytosol. Sedoheptulose-7-phosphate:D-glyceraldehyde-3-phosphate (EC 2.2.1.1), no gene assigned.
- 2-Keto-3-deoxy-6-phosphogluconate <=> Pyruvate + Glyceraldehyde3-phosphate in the cytosol. 2-dehydro-3-deoxy-D-gluconate-6-phosphate (EC 4.1.2.14), no gene assigned.
- NAD + beta-D-Glucose <=> NADH + H+ + Gluconolactone in the cytosol. beta-D-Glucose:NAD+ 1-oxoreductase (EC 1.1.1.47), no gene assigned.
- NADP + beta-D-Glucose <=> NADPH + H+ + Gluconolactone in the cytosol. beta-D-Glucose:NADP+ 1-oxoreductase (EC 1.1.1.47), no gene assigned.
- ATP + 2-keto-3-deoxygluconate => ADP + 2-Keto-3-deoxy-6-phosphogluconate in the cytosol. ATP:2-dehydro-3-deoxy-D-gluconate 6-phosphotransferase (EC 2.7.1.45), no gene assigned.
- ADP + deoxyribose-5-phosphate <=> ATP + Thyminose in the cytosol. Deoxyribokinase (EC 2.7.1.15), no gene assigned.
- ATP + Glycerate => ADP + 2-Phospho-D-glycerate in the cytosol. glycerate kinase (EC 2.7.1.31), no gene assigned.